Lysosome - Agromyces badenianii
KEGG pathway agm04142
Organism: Agromyces badenianii (Prokaryotes > Bacteria > Actinomycetota > Agromyces)
Projected from a reference pathway through KEGG orthologs, so not all of it need apply to this organism.
Only part of this genome's gene assignments is listed here.
Class: Cellular Processes > Transport and catabolism

Genes:
DCE93_01410: beta-N-acetylhexosaminidase [K12373; EC 3.2.1.52]
DCE93_10995: beta-N-acetylhexosaminidase [K12373; EC 3.2.1.52]
DCE93_13085: hypothetical protein [K12373; EC 3.2.1.52]
DCE93_01500: sulfatase-modifying factor 1 [K13444; EC 1.8.3.7]
DCE93_03225: DUF1211 domain-containing protein [K24915]
